Polypeptide chain elongation in Gordonia jinghuaiqii

Class: Protein biosynthesis. Proteins placed by automatic annotation (unreviewed entries).

Other members. Genes: efp (H1R19_11260, A0A7D7LWT7)
